Malonyl-CoA biosynthesis in Streptomyces zinciresistens K42

Class: Lipid metabolism. Proteins placed by automatic annotation (unreviewed entries).

Sub-pathway: malonyl-CoA from acetyl-CoA
Step 1 of 1: acetyl-CoA carboxytransferase (EC 2.1.3.15). Genes: SZN_18466 (G2GDW5)
  N(6)-carboxybiotinyl-L-lysyl-[protein] + acetyl-CoA = N(6)-biotinyl-L-lysyl-[protein] + malonyl-CoA [RHEA:54728]
